Organism: Coprobacter secundus subsp. similis. Proteins placed by automatic annotation (unreviewed entries).

Sub-pathway: L-threonine from L-aspartate
Step 1 of 5: aspartate kinase (EC 2.7.2.4). Genes: Cop2CBH44_08270 (A0A7G1HVQ3)
  L-aspartate + ATP = 4-phospho-L-aspartate + ADP [RHEA:23776]
Step 1 of 5: aspartate kinase (EC 2.7.2.4); homoserine dehydrogenase (EC 1.1.1.3). Genes: Cop2CBH44_26530 (A0A7G1HXF4)
  L-aspartate + ATP = 4-phospho-L-aspartate + ADP [RHEA:23776]
  L-homoserine + NAD(+) = L-aspartate 4-semialdehyde + NADH + H(+) [RHEA:15757]
  L-homoserine + NADP(+) = L-aspartate 4-semialdehyde + NADPH + H(+) [RHEA:15761]
Step 2 of 5: aspartate-semialdehyde dehydrogenase (EC 1.2.1.11). Genes: asd (Cop2CBH44_21180, A0A7G1HVH5)
  L-aspartate 4-semialdehyde + phosphate + NADP(+) = 4-phospho-L-aspartate + NADPH + H(+) [RHEA:24284]
Step 5 of 5: threonine synthase (EC 4.2.3.1). Genes: Cop2CBH44_26510 (A0A7G1I1L8)
  O-phospho-L-homoserine + H2O = L-threonine + phosphate [RHEA:10840]

Pathway: L-threonine biosynthesis (amino-acid biosynthesis) in Coprobacter secundus subsp. similis.
